Oxidative phosphorylation in Legionella feeleii

Class: Energy metabolism. Proteins placed by automatic annotation (unreviewed entries).

Member: cytochrome-c oxidase (EC 7.1.1.9). Genes: coxA (Lfee_0288, A0A0W0U7W2)
  4 Fe(II)-[cytochrome c] + O2 + 8 H(+)(in) = 4 Fe(III)-[cytochrome c] + 2 H2O + 4 H(+)(out) [RHEA:11436]
